Pyridoxal 5'-phosphate biosynthesis in Methanofollis formosanus

Class: Cofactor biosynthesis. Proteins placed by automatic annotation (unreviewed entries).

Member: pyridoxal 5'-phosphate synthase (glutamine hydrolyzing) (EC 4.3.3.6). Genes: pdxS (E2N92_07980, A0A8G1A1C0)
  aldehydo-D-ribose 5-phosphate + D-glyceraldehyde 3-phosphate + L-glutamine = pyridoxal 5'-phosphate + L-glutamate + phosphate + 3 H2O + H(+) [RHEA:31507]
Member: pyridoxal 5'-phosphate synthase (glutamine hydrolyzing) (EC 4.3.3.6); glutaminase (EC 3.5.1.2). Genes: pdxT (E2N92_07975, A0A8G1A1M7)
  aldehydo-D-ribose 5-phosphate + D-glyceraldehyde 3-phosphate + L-glutamine = pyridoxal 5'-phosphate + L-glutamate + phosphate + 3 H2O + H(+) [RHEA:31507]
  L-glutamine + H2O = L-glutamate + NH4(+) [RHEA:15889]
